A KEGG organism pathway
Organism: Komagataella phaffii (Eukaryotes > Fungi > Ascomycetes > Pichiomycetes)
The steps and any description are KEGG's general ones. This genome's genes are matched to them by orthology.

Reaction sequence 1
(1) Tetrahydrofolate <=> 5,10-Methylenetetrahydrofolate. 5,10-Methylenetetrahydrofolate + Glycine + H2O <=> Tetrahydrofolate + L-Serine (R00945, EC 2.1.2.1). Catalysed by glycine hydroxymethyltransferase: PAS_chr4_0415, PAS_chr4_0587.
(2) 5,10-Methylenetetrahydrofolate <=> 5,10-Methenyltetrahydrofolate. 5,10-Methylenetetrahydrofolate + NADP+ <=> 5,10-Methenyltetrahydrofolate + NADPH (R01220, EC 1.5.1.5). Catalysed by methylenetetrahydrofolate dehydrogenase (NADP+) / methenyltetrahydrofolate cyclohydrolase / formyltetrahydrofolate synthetase: PAS_chr1-4_0632. Alternatively: 5,10-Methylenetetrahydrofolate + NAD+ <=> 5,10-Methenyltetrahydrofolate + NADH (R01218, EC 1.5.1.15). Catalysed by methylenetetrahydrofolate dehydrogenase (NAD+): PAS_chr1-3_0220.
(3) 5,10-Methenyltetrahydrofolate <=> 10-Formyltetrahydrofolate. 5,10-Methenyltetrahydrofolate + H2O <=> 10-Formyltetrahydrofolate + H+ (R01655, EC 3.5.4.9). Catalysed by methylenetetrahydrofolate dehydrogenase (NADP+) / methenyltetrahydrofolate cyclohydrolase / formyltetrahydrofolate synthetase: PAS_chr1-4_0632.
(4) 10-Formyltetrahydrofolate <=> Tetrahydrofolate. Tetrahydrofolate + Formate + ATP <=> ADP + Orthophosphate + 10-Formyltetrahydrofolate (R00943, EC 6.3.4.3). Catalysed by methylenetetrahydrofolate dehydrogenase (NADP+) / methenyltetrahydrofolate cyclohydrolase / formyltetrahydrofolate synthetase: PAS_chr1-4_0632.

Reaction sequence 2
(1) L-Serine + L-Homocysteine => L-Cystathionine. L-Serine + L-Homocysteine <=> L-Cystathionine + H2O (R01290, EC 4.2.1.22). Catalysed by cystathionine beta-synthase: PAS_chr2-2_0137.
(2) L-Cystathionine => L-Cysteine. L-Cystathionine + H2O <=> L-Cysteine + Ammonia + 2-Oxobutanoate (R01001, EC 4.4.1.1). Catalysed by cystathionine gamma-lyase: PAS_chr1-4_0489.

Reaction sequence 3 (genes listed for only part of it)
(1) L-Methionine => S-Adenosyl-L-methionine. Orthophosphate + Diphosphate + S-Adenosyl-L-methionine <=> ATP + L-Methionine + H2O (R00177, EC 2.5.1.6). Catalysed by S-adenosylmethionine synthetase: PAS_chr3_0876.
(2) S-Adenosyl-L-methionine => S-Adenosyl-L-homocysteine. Reaction R04858. No gene is listed for this step.
(3) S-Adenosyl-L-homocysteine => L-Homocysteine. S-Adenosyl-L-homocysteine + H2O <=> Adenosine + L-Homocysteine (R00192, EC 3.13.2.1). Catalysed by adenosylhomocysteinase: PAS_chr3_0890.
(4) L-Serine + L-Homocysteine => L-Cystathionine. Reaction R01290 (PAS_chr2-2_0137), as in step 1 of reaction sequence 2.

Further reactions
Tetrahydrofolate <=> 5,10-Methylenetetrahydrofolate. [Protein]-S8-aminomethyldihydrolipoyllysine + Tetrahydrofolate <=> Dihydrolipoylprotein + 5,10-Methylenetetrahydrofolate + Ammonia (R04125, EC 2.1.2.10). Catalysed by glycine cleavage system T protein (aminomethyltransferase): PAS_chr2-2_0492.
5,10-Methylenetetrahydrofolate => 5-Methyltetrahydrofolate. 5-Methyltetrahydrofolate + NADP+ <=> 5,10-Methylenetetrahydrofolate + NADPH + H+ (R01224, EC 1.5.1.53). Catalysed by methylenetetrahydrofolate reductase (NADPH): PAS_chr2-2_0145, PAS_chr2-2_0182.
5,10-Methylenetetrahydrofolate <=> Dihydrofolate. dUMP + 5,10-Methylenetetrahydrofolate <=> Dihydrofolate + dTMP (R02101, EC 2.1.1.45). Catalysed by thymidylate synthase: PAS_chr3_0996.
Dihydrofolate <=> Tetrahydrofolate. Tetrahydrofolate + NAD+ <=> Dihydrofolate + NADH + H+ (R00936, EC 1.5.1.3). Catalysed by dihydrofolate reductase: PAS_chr1-4_0697.
Dihydrofolate <=> Tetrahydrofolate. Tetrahydrofolate + NADP+ <=> Dihydrofolate + NADPH + H+ (R00939, EC 1.5.1.3). Catalysed by dihydrofolate reductase: PAS_chr1-4_0697.
5,10-Methenyltetrahydrofolate => Folinic acid. Folinic acid <=> 5,10-Methenyltetrahydrofolate + H2O (R02300, EC 2.1.2.10). Catalysed by glycine cleavage system T protein (aminomethyltransferase): PAS_chr2-2_0492.
Folinic acid => 5,10-Methenyltetrahydrofolate. ATP + Folinic acid + H+ <=> ADP + Orthophosphate + 5,10-Methenyltetrahydrofolate (R02301, EC 6.3.3.2). Catalysed by 5-formyltetrahydrofolate cyclo-ligase: PAS_chr4_0247.
5,10-Methenyltetrahydrofolate => Tetrahydrofolate. 5'-Phosphoribosylglycinamide + 5,10-Methenyltetrahydrofolate + H2O <=> 5'-Phosphoribosyl-N-formylglycinamide + Tetrahydrofolate (R04326, EC 2.1.2.2). Catalysed by phosphoribosylglycinamide formyltransferase: PAS_chr2-1_0121.
10-Formyltetrahydrofolate <=> Tetrahydrofolate. 10-Formyltetrahydrofolate + 5'-Phosphoribosylglycinamide <=> Tetrahydrofolate + 5'-Phosphoribosyl-N-formylglycinamide (R04325, EC 2.1.2.2). Catalysed by phosphoribosylglycinamide formyltransferase: PAS_chr2-1_0121.
10-Formyltetrahydrofolate <=> Tetrahydrofolate. 10-Formyltetrahydrofolate + 1-(5'-Phosphoribosyl)-5-amino-4-imidazolecarboxamide <=> Tetrahydrofolate + 1-(5'-Phosphoribosyl)-5-formamido-4-imidazolecarboxamide (R04560, EC 2.1.2.3). Catalysed by phosphoribosylaminoimidazolecarboxamide formyltransferase / IMP cyclohydrolase: PAS_chr2-1_0660.
L-Homocysteine => L-Methionine. S-Methyl-L-methionine + L-Homocysteine <=> 2 L-Methionine (R11063, EC 2.1.1.10). Catalysed by homocysteine S-methyltransferase: PAS_chr4_0664.
Folate => Tetrahydrofolate. Tetrahydrofolate + 2 NAD+ <=> Folate + 2 NADH + 2 H+ (R00937, EC 1.5.1.3). Catalysed by dihydrofolate reductase: PAS_chr1-4_0697.
Folate => Tetrahydrofolate. Tetrahydrofolate + 2 NADP+ <=> Folate + 2 NADPH + 2 H+ (R00940, EC 1.5.1.3). Catalysed by dihydrofolate reductase: PAS_chr1-4_0697.
Folate <=> Dihydrofolate. Dihydrofolate + NAD+ <=> Folate + NADH + H+ (R02235, EC 1.5.1.3). Catalysed by dihydrofolate reductase: PAS_chr1-4_0697.
Folate <=> Dihydrofolate. Dihydrofolate + NADP+ <=> Folate + NADPH + H+ (R02236, EC 1.5.1.3). Catalysed by dihydrofolate reductase: PAS_chr1-4_0697.

Other genes on the map
PAS_FragB_0053: Glycine dehydrogenase [decarboxylating], mitochondrial [K00281; EC 1.4.4.2]
PAS_chr2-2_0048: Dihydrolipoamide dehydrogenase [K00382; EC 1.8.1.4]
PAS_FragB_0009: H subunit of the mitochondrial glycine decarboxylase complex [K02437]

The pathway described above: One carbon pool by folate - Komagataella phaffii
KEGG pathway ppa00670
Class: Metabolism > Metabolism of cofactors and vitamins

Modules complete in this genome
C1-unit interconversion, eukaryotes (M00141)
Cysteine biosynthesis, homocysteine + serine => cysteine (M00338)
Glycine cleavage system (M00621)
